L-homocysteine biosynthesis in Rhodococcus oxybenzonivorans

Class: Amino-acid biosynthesis. Proteins placed by automatic annotation (unreviewed entries).

Sub-pathway: L-homocysteine from S-adenosyl-L-homocysteine
Step 1 of 1: adenosylhomocysteinase (EC 3.13.2.1). Genes: ahcY (CBI38_19140, A0A2S2BXS4)
  S-adenosyl-L-homocysteine + H2O = L-homocysteine + adenosine [RHEA:21708]
